A KEGG organism pathway
Organism: Helicobacter cetorum MIT 00-7128 (Prokaryotes > Bacteria > Campylobacterota > Helicobacter)
The steps and any description are KEGG's general ones. This genome's genes are matched to them by orthology.

[Reactions]
L-Asparagine => L-Aspartate. L-Asparagine + H2O <=> L-Aspartate + Ammonia (R00485, EC 3.5.1.1). Catalysed by L-asparaginase: HCW_02315.
3-Cyano-L-alanine => gamma-Glutamyl-beta-cyanoalanine. 3-Cyano-L-alanine + L-Glutamate <=> gamma-Glutamyl-beta-cyanoalanine + H2O (R03970, EC 2.3.2.2). Catalysed by gamma-glutamyltranspeptidase / glutathione hydrolase: HCW_06990.
3-Aminopropiononitrile => gamma-Glutamyl-beta-aminopropiononitrile. 3-Aminopropiononitrile + L-Glutamate <=> gamma-Glutamyl-beta-aminopropiononitrile + H2O (R03971, EC 2.3.2.2). Catalysed by gamma-glutamyltranspeptidase / glutathione hydrolase: HCW_06990.
Glycine <=> L-Serine. 5,10-Methylenetetrahydrofolate + Glycine + H2O <=> Tetrahydrofolate + L-Serine (R00945, EC 2.1.2.1). Catalysed by glycine hydroxymethyltransferase: HCW_03750.

Name of this pathway: Cyanoamino acid metabolism - Helicobacter cetorum MIT 00-7128
KEGG pathway hce00460
Class: Metabolism > Metabolism of other amino acids
